Organism: Musa balbisiana
Source: MbalbisianaCyc enzyme list, placed on PMN pathways by enzyme name (computationally predicted pathway/genome database)

Reaction steps:
1. pyruvate + phosphate + ATP <=> H+ + phosphoenolpyruvate + AMP + diphosphate (EC 2.7.9.1)
   enzyme: pyruvate phosphate dikinase, encoded by ITC1587_BCHR5_G14585, ITC1587_BCHR3_G07738, ITC1587_BCHR2_G03269
   follows step 6, 5
2. phosphoenolpyruvate + hydrogen carbonate => phosphate + oxaloacetate (EC 4.1.1.31)
   enzyme: phosphoenolpyruvate carboxylase, encoded by ITC1587_BCHR10_G31124, ITC1587_BCHR6_G16077, ITC1587_BCHR6_G17607, ITC1587_BCHR4_G09086, ITC1587_BCHR1_G01818, ITC1587_BCHR9_G25599
3. H+ + NADPH + oxaloacetate <=> (S)-malate + NADP+ (EC 1.1.1.82)
   enzyme: malate dehydrogenase (NADP), encoded by ITC1587_BCHR10_G28987, ITC1587_BCHR10_G30774, ITC1587_BCHRUN_RANDOM_G35638, ITC1587_BCHR7_G19819, ITC1587_BCHR3_G08301, ITC1587_BCHRUN_RANDOM_G37955, ITC1587_BCHRUN_RANDOM_G38015
4. (S)-malate => (S)-malate [out]
   no enzyme is linked to this step in the database
5. (S)-malate + NADP+ => pyruvate + CO2 + NADPH (EC 1.1.1.40)
   enzyme: malate dehydrogenase, encoded by ITC1587_BCHR10_G28987, ITC1587_BCHR5_G14207, ITC1587_BCHR6_G15012, ITC1587_BCHR10_G30774, ITC1587_BCHR10_G31153, ITC1587_BCHRUN_RANDOM_G35638, ITC1587_BCHRUN_RANDOM_G36402, ITC1587_BCHR7_G19819, ITC1587_BCHR3_G08301, ITC1587_BCHR4_G08503, ITC1587_BCHRUN_RANDOM_G37955, ITC1587_BCHR4_G09142, ITC1587_BCHR7_G19164, ITC1587_BCHR4_G10674, ITC1587_BCHR7_G19601, ITC1587_BCHR5_G11825, ITC1587_BCHR5_G11997, ITC1587_BCHR5_G12862
   follows step 3
6. pyruvate [in] => pyruvate [out] (location: inner membrane (sensu Gram-negative Bacteria))
   no enzyme is linked to this step in the database
7. hydrogen carbonate + H+ <=> CO2 + H2O (EC 4.2.1.1)
   enzyme: carbonic anhydrase, encoded by ITC1587_BCHR2_G03725, ITC1587_BCHR9_G26329, ITC1587_BCHR2_G04913, ITC1587_BCHR10_G30302, ITC1587_BCHR3_G05791, ITC1587_BCHR3_G08249, ITC1587_BCHR6_G17663, ITC1587_BCHR7_G21405, ITC1587_BCHR4_G09745, ITC1587_BCHR8_G22738, ITC1587_BCHR1_G01237, ITC1587_BCHR5_G12149, ITC1587_BCHR5_G12168, ITC1587_BCHR9_G25640, ITC1587_BCHR2_G03209, ITC1587_BCHR5_G13063

Genes (44): ITC1587_BCHR5_G14585, ITC1587_BCHR3_G07738, ITC1587_BCHR2_G03269, ITC1587_BCHR10_G31124, ITC1587_BCHR6_G16077, ITC1587_BCHR6_G17607, ITC1587_BCHR4_G09086, ITC1587_BCHR1_G01818, ITC1587_BCHR9_G25599, ITC1587_BCHR10_G28987, ITC1587_BCHR10_G30774, ITC1587_BCHRUN_RANDOM_G35638, ITC1587_BCHR7_G19819, ITC1587_BCHR3_G08301, ITC1587_BCHRUN_RANDOM_G37955, ITC1587_BCHRUN_RANDOM_G38015, ITC1587_BCHR5_G14207, ITC1587_BCHR6_G15012, ITC1587_BCHR10_G31153, ITC1587_BCHRUN_RANDOM_G36402, ITC1587_BCHR4_G08503, ITC1587_BCHR4_G09142, ITC1587_BCHR7_G19164, ITC1587_BCHR4_G10674, ITC1587_BCHR7_G19601, ITC1587_BCHR5_G11825, ITC1587_BCHR5_G11997, ITC1587_BCHR5_G12862, ITC1587_BCHR2_G03725, ITC1587_BCHR9_G26329, ITC1587_BCHR2_G04913, ITC1587_BCHR10_G30302, ITC1587_BCHR3_G05791, ITC1587_BCHR3_G08249, ITC1587_BCHR6_G17663, ITC1587_BCHR7_G21405, ITC1587_BCHR4_G09745, ITC1587_BCHR8_G22738, ITC1587_BCHR1_G01237, ITC1587_BCHR5_G12149, ITC1587_BCHR5_G12168, ITC1587_BCHR9_G25640, ITC1587_BCHR2_G03209, ITC1587_BCHR5_G13063

This is the pathway C4 photosynthetic carbon assimilation cycle, NADP-ME type

Identifier: PWY-241
Synonyms: PCA cycle; C4 photosynthesis
Pathway class: Photosynthesis
Expected taxonomic range: Embryophyta
Evidence in the reference record: computational

Summary (from the reference record of this pathway):
RUBISCO (ribulose bisphosphate carboxylase/oxygenase) has both carboxylase (photosynthetic CO2 fixation) and oxygenase (photorespiration) activity. The carboxylase activity requires high CO2/O2 ratio to fix CO2, whereas the oxygenase activity acts at a decreased CO2/O2 ratio. At the time of RUBISCO's first evolution, atmospheric CO2 concentration was very high and favored carboxylase activity. However, later in evolution, atmospheric O2 began to rise and RUBISCO oxygenase activity increased while carboxylase activity decreased. At current CO2 levels, photorespiration can reduce photosynthesis by more than 40%. C4 plants have evolved to response to lowered CO2 level. The C4 photosynthetic carbon assimilation cycle transports CO2 from mesophyll cells to bundle sheath cells via C4 acids and generates a much higher concentration of CO2 in the bundle sheath cells. The result is a suppression of photorespiration and the maximization of photosynthesis. There are three variations of the C4 photosynthetic carbon assimilation cycle. Here the presented one is the so-called NADP-ME (NADP-malic enzyme) variant, found in major C4 crops such as maize, sorghum, and sugar cane.
